MapMan bin: Enzyme classification > EC_5 isomerases > EC_5.4 intramolecular transferase
Species: Chara braunii
Database: MapMan bin assignment (PLAZA 5.0)
Identifier: 50.5.4
Parent bin: Enzyme classification > EC_5 isomerases

Genes assigned to this bin (6):
CBR_g20360, CBR_g31672, CBR_g36655, CBR_g48002, CBR_g5674, CBR_g5676
